Organism: Puccinia striiformis. Proteins placed by automatic annotation (unreviewed entries).

Sub-pathway: D-glyceraldehyde 3-phosphate and glycerone phosphate from D-glucose
Step 1 of 4: hexokinase (EC 2.7.1.1). Genes: PSHT_12383 (A0A2S4UWU3), PSTT_12189 (A0A2S4UXK4)
  a D-hexose + ATP = a D-hexose 6-phosphate + ADP + H(+) [RHEA:22740]
  D-fructose + ATP = D-fructose 6-phosphate + ADP + H(+) [RHEA:16125]
Step 2 of 4: glucose-6-phosphate isomerase (EC 5.3.1.9). Genes: pgi (PSTT_02071, A0A2S4W170), pgi (PSHT_06571, A0A2S4W599)
  alpha-D-glucose 6-phosphate = beta-D-fructose 6-phosphate [RHEA:11816]
Step 3 of 4: 6-phosphofructokinase (EC 2.7.1.11). Genes: PSHT_09611 (A0A2S4VFI1)
  beta-D-fructose 6-phosphate + ATP = beta-D-fructose 1,6-bisphosphate + ADP + H(+) [RHEA:16109]
Step 4 of 4: fructose-bisphosphate aldolase (EC 4.1.2.13). Genes: PSHT_05329 (A0A2S4WAQ3)
  beta-D-fructose 1,6-bisphosphate = D-glyceraldehyde 3-phosphate + dihydroxyacetone phosphate [RHEA:14729]

Sub-pathway: D-glyceraldehyde 3-phosphate from glycerone phosphate
Step 1 of 1: triose-phosphate isomerase (EC 5.3.1.1). Genes: PSHT_11813 (A0A2S4V0P8), PSTT_04405 (A0A2S4VT81)
  D-glyceraldehyde 3-phosphate = dihydroxyacetone phosphate [RHEA:18585]

Sub-pathway: pyruvate from D-glyceraldehyde 3-phosphate
Step 1 of 5: glyceraldehyde-3-phosphate dehydrogenase (phosphorylating) (EC 1.2.1.12); glyceraldehyde-3-phosphate dehydrogenase (NAD(P)(+)) (phosphorylating) (EC 1.2.1.59). Genes: PSTT_09869 (A0A2S4V6L1), PSTT_07847 (A0A2S4VEI2)
  D-glyceraldehyde 3-phosphate + phosphate + NAD(+) = (2R)-3-phospho-glyceroyl phosphate + NADH + H(+) [RHEA:10300]
Step 3 of 5: phosphoglycerate mutase (2,3-diphosphoglycerate-dependent) (EC 5.4.2.11); phosphoglycerate mutase (2,3-diphosphoglycerate-independent) (EC 5.4.2.12). Genes: PSTT_16603 (A0A2S4UC61), PSTT_06098 (A0A2S4VM72), PSTT_05160 (A0A2S4VQ72)
  (2R)-2-phosphoglycerate = (2R)-3-phosphoglycerate [RHEA:15901]
Step 4 of 5: phosphopyruvate hydratase (EC 4.2.1.11). Genes: PSTT_10328 (A0A2S4V4Y9)
  (2R)-2-phosphoglycerate = phosphoenolpyruvate + H2O [RHEA:10164]
Step 5 of 5: pyruvate kinase (EC 2.7.1.40). Genes: PSHT_16509 (A0A2S4U9Q3), PSTT_09928 (A0A2S4V6E8), PSTT_05373 (A0A2S4VP46), PSHT_02376 (A0A2S4WI65)
  pyruvate + ATP = phosphoenolpyruvate + ADP + H(+) [RHEA:18157]

Not placed at a step:
Other members. Genes: PSTT_16486 (A0A2S4UCW2), PSTT_14193 (A0A2S4UNH4), PSHT_11709 (A0A2S4V1P8)

Pathway: glycolysis (carbohydrate degradation) in Puccinia striiformis.
